Riboflavin biosynthesis in Desulfallas thermosapovorans DSM 6562

Class: Cofactor biosynthesis. Proteins placed by automatic annotation (unreviewed entries).

Sub-pathway: 2-hydroxy-3-oxobutyl phosphate from D-ribulose 5-phosphate
Step 1 of 1: 3,4-dihydroxy-2-butanone-4-phosphate synthase (EC 4.1.99.12); GTP cyclohydrolase II (EC 3.5.4.25). Genes: ribBA (LX24_00590, A0A5S4ZWK1)
  D-ribulose 5-phosphate = (2S)-2-hydroxy-3-oxobutyl phosphate + formate + H(+) [RHEA:18457]
  GTP + 4 H2O = 2,5-diamino-6-hydroxy-4-(5-phosphoribosylamino)-pyrimidine + formate + 2 phosphate + 3 H(+) [RHEA:23704]

Sub-pathway: 5-amino-6-(D-ribitylamino)uracil from GTP
Step 2 of 4: diaminohydroxyphosphoribosylaminopyrimidine deaminase (EC 3.5.4.26); 5-amino-6-(5-phosphoribosylamino)uracil reductase (EC 1.1.1.193). Genes: LX24_00588 (A0A5S4ZXH9)
  2,5-diamino-6-hydroxy-4-(5-phosphoribosylamino)-pyrimidine + H2O + H(+) = 5-amino-6-(5-phospho-D-ribosylamino)uracil + NH4(+) [RHEA:21868]
  5-amino-6-(5-phospho-D-ribitylamino)uracil + NADP(+) = 5-amino-6-(5-phospho-D-ribosylamino)uracil + NADPH + H(+) [RHEA:17845]

Sub-pathway: riboflavin from 2-hydroxy-3-oxobutyl phosphate and 5-amino-6-(D-ribitylamino)uracil
Step 1 of 2: 6,7-dimethyl-8-ribityllumazine synthase (EC 2.5.1.78). Genes: ribH (LX24_00591, A0A5S4ZWR3)
  (2S)-2-hydroxy-3-oxobutyl phosphate + 5-amino-6-(D-ribitylamino)uracil = 6,7-dimethyl-8-(1-D-ribityl)lumazine + phosphate + 2 H2O + H(+) [RHEA:26152]
